Organism: Setaria italica
Source: MapMan bin assignment (PLAZA 5.0)

Genes assigned to this bin (4):
Seita.1G077100, Seita.3G386600, Seita.6G032500, Seita.7G240400

MapMan bin: External stimuli response > temperature > cold response > cold-responsive protein kinase (CRPK)
Identifier: 26.4.3.3
Parent bin: External stimuli response > temperature > cold response
